Organism: Xenorhabdus japonica. Proteins placed by automatic annotation (unreviewed entries).

Member: preQ1 synthase (EC 1.7.1.13). Genes: queF (SAMN05421579_10494, A0A1I4Z5W3)
  7-aminomethyl-7-carbaguanine + 2 NADP(+) = 7-cyano-7-carbaguanine + 2 NADPH + 3 H(+) [RHEA:13409]
Member: tRNA-guanosine(34) preQ1 transglycosylase (EC 2.4.2.29). Genes: tgt (SAMN05421579_10276, A0A1I4YKX4)
  7-aminomethyl-7-carbaguanine + guanosine(34) in tRNA = 7-aminomethyl-7-carbaguanosine(34) in tRNA + guanine [RHEA:24104]
Member: S-adenosylmethionine:tRNA ribosyltransferase-isomerase (EC 2.4.99.17). Genes: queA (SAMN05421579_10277, A0A1I4YK37)
  7-aminomethyl-7-carbaguanosine(34) in tRNA + S-adenosyl-L-methionine = epoxyqueuosine(34) in tRNA + adenine + L-methionine + 2 H(+) [RHEA:32155]
Member: epoxyqueuosine reductase (EC 1.17.99.6). Genes: queG (SAMN05421579_10173, A0A1I4Y8G0), queH (SAMN05421579_11432, A0A1I5AW12)
  epoxyqueuosine(34) in tRNA + AH2 = queuosine(34) in tRNA + A + H2O [RHEA:32159]

Pathway: tRNA-queuosine biosynthesis (trna modification) in Xenorhabdus japonica.
